Organism: Beta vulgaris
Source: MapMan bin assignment (PLAZA 5.0)

Component (1):
EL10Ac7g16046

Component prohibitin (1):
EL10Ac6g13915

MapMan bin: Protein homeostasis > proteolysis > metallopeptidase activities > FtsH endopeptidase activities > FtsH mitochondrial protease complexes > FtsH3/10 matrix-AAA protease heterodimers
Identifier: 19.4.5.8.1.2
Parent bin: Protein homeostasis > proteolysis > metallopeptidase activities > FtsH endopeptidase activities > FtsH mitochondrial protease complexes
Child terms with annotated genes: Protein homeostasis > proteolysis > metallopeptidase activities > FtsH endopeptidase activities > FtsH mitochondrial protease complexes > FtsH3/10 matrix-AAA protease heterodimers > component Fts3/10 (1); Protein homeostasis > proteolysis > metallopeptidase activities > FtsH endopeptidase activities > FtsH mitochondrial protease complexes > FtsH3/10 matrix-AAA protease heterodimers > component prohibitin (1)
